Pathway: RNA degradation - Cuniculiplasma divulgatum
KEGG pathway cdiv03018
Organism: Cuniculiplasma divulgatum (Prokaryotes > Archaea > Thermoplasmatota > Cuniculiplasma)
Genes are placed on KEGG's reference pathway by orthology. The organism may not use every step.
Class: Genetic Information Processing > Folding, sorting and degradation

Genes
* CPM_1349: exosome complex RNA-binding protein Csl4 [K07573]
* CPM_0330: exosome complex RNA-binding protein Rrp4 [K03679]
* CPM_0332: exosome complex RNA-binding protein Rrp42 [K12589]
* CPM_0331: exosome complex exonuclease Rrp41 [K11600]
* CPM_1290: enolase [K01689; EC 4.2.1.11]
* CPM_1492: superfamily II DNA and RNA helicase [K05592; EC 5.6.2.7]
* CPM_1166: molecular chaperone DnaK [K04043]
